# Trehalose Degradation I (Low Osmolarity) (PW353307)

Organism: Burkholderia cepacia GG4
Category: Metabolic
Propagated by homology from PW002097

## Reactions among these elements
1. β-D-Glucopyranuronic acid + Adenosine triphosphate => Glucose 6-phosphate + Adenosine diphosphate + Hydrogen Ion; enzyme: glucokinase
2. β-D-Glucose 6-phosphate => Glucose 6-phosphate

## Proteins
Glucokinase; Phosphocarrier protein HPr; Phosphoenolpyruvate--protein phosphotransferase

## Genes in the diagram
GEM_0578

## Compounds and other labels in the diagram
Adenosine diphosphate; Adenosine triphosphate; Glucose 6-phosphate; Hydrogen Ion; Phosphate; Protein; Water; α,α-trehalose; α,α-Trehalose 6-phosphate; β-D-Glucopyranuronic acid; β-D-Glucose 6-phosphate

## Summary
In E.coli, trehalose can be only synthesized with high osmolarity, and if the osmolarity is low, then the source of trehalose can be only obtained from external via transportation with trehalose PTS permease. However, sugar can be degraded with both low or high osmolarity in E.coli. Glucokinase can phosphorylate free gluocose into glucose-6-phosphate and both glucose-6-phosphate moieties enter glycolysis.